A KEGG organism pathway
Organism: Oceanidesulfovibrio marinus (Prokaryotes > Bacteria > Thermodesulfobacteriota > Oceanidesulfovibrio)
Genes are placed on KEGG's reference pathway by orthology. The organism may not use every step.

Reaction sequence 1 (genes listed for only part of it)
Step 1: CO2 + D-Ribulose 1,5-bisphosphate => 3-Phospho-D-glycerate. Reaction R00024. No gene is listed for this step.
Step 2: 3-Phospho-D-glycerate => 3-Phospho-D-glyceroyl phosphate. ATP + 3-Phospho-D-glycerate <=> ADP + 3-Phospho-D-glyceroyl phosphate (R01512, EC 2.7.2.3). Catalysed by phosphoglycerate kinase: pgk (E8L03_13195), E8L03_13670.
Step 3: 3-Phospho-D-glyceroyl phosphate => D-Glyceraldehyde 3-phosphate. D-Glyceraldehyde 3-phosphate + Orthophosphate + NAD+ <=> 3-Phospho-D-glyceroyl phosphate + NADH + H+ (R01061, EC 1.2.1.12, 1.2.1.59). Catalysed by glyceraldehyde 3-phosphate dehydrogenase (phosphorylating): gap (E8L03_05670), gap (E8L03_11740), gap (E8L03_18400); glyceraldehyde-3-phosphate dehydrogenase (NAD(P)+) (phosphorylating): E8L03_13200. Alternatively: D-Glyceraldehyde 3-phosphate + Orthophosphate + NADP+ <=> 3-Phospho-D-glyceroyl phosphate + NADPH + H+ (R01063, EC 1.2.1.59). Catalysed by glyceraldehyde-3-phosphate dehydrogenase (NAD(P)+) (phosphorylating): E8L03_13200.
Step 4: D-Glyceraldehyde 3-phosphate <=> Glycerone phosphate (R01015, EC 5.3.1.1). Catalysed by triosephosphate isomerase (TIM): E8L03_03895.
Step 5: D-Glyceraldehyde 3-phosphate + Glycerone phosphate => D-Fructose 1,6-bisphosphate. D-Fructose 1,6-bisphosphate <=> Glycerone phosphate + D-Glyceraldehyde 3-phosphate (R01068, EC 4.1.2.13). Catalysed by fructose-bisphosphate aldolase, class II: E8L03_07360, E8L03_19360; fructose-bisphosphate aldolase, class I: E8L03_15230, E8L03_18205.
Step 6: D-Fructose 1,6-bisphosphate => D-Fructose 6-phosphate. D-Fructose 1,6-bisphosphate + H2O <=> D-Fructose 6-phosphate + Orthophosphate (R00762, EC 3.1.3.11). Catalysed by fructose-1,6-bisphosphatase II: glpX (E8L03_04870); fructose-1,6-bisphosphatase I: E8L03_04450.
Step 7: D-Fructose 6-phosphate + D-Glyceraldehyde 3-phosphate <=> D-Erythrose 4-phosphate + D-Xylulose 5-phosphate (R01067, EC 2.2.1.1). Catalysed by transketolase: E8L03_01270, E8L03_01275, tkt (E8L03_13675), E8L03_20690.
Step 8: D-Erythrose 4-phosphate + Glycerone phosphate => Sedoheptulose 1,7-bisphosphate. Sedoheptulose 1,7-bisphosphate <=> Glycerone phosphate + D-Erythrose 4-phosphate (R01829, EC 4.1.2.13). Catalysed by fructose-bisphosphate aldolase, class II: E8L03_07360, E8L03_19360; fructose-bisphosphate aldolase, class I: E8L03_15230, E8L03_18205.
Step 9: From the product of step 7: D-Erythrose 4-phosphate + D-Fructose 6-phosphate => Sedoheptulose 7-phosphate + D-Glyceraldehyde 3-phosphate. Sedoheptulose 7-phosphate + D-Glyceraldehyde 3-phosphate <=> D-Erythrose 4-phosphate + D-Fructose 6-phosphate (R08575, EC 2.2.1.2). Catalysed by transaldolase: E8L03_20695.
Step 10: From the product of step 8: Sedoheptulose 1,7-bisphosphate => Sedoheptulose 7-phosphate. Reaction R01845. No gene is listed for this step.
Step 11: Sedoheptulose 7-phosphate + D-Glyceraldehyde 3-phosphate <=> D-Ribose 5-phosphate + D-Xylulose 5-phosphate (R01641, EC 2.2.1.1). Catalysed by transketolase: E8L03_01270, E8L03_01275, tkt, E8L03_20690.
Step 12: D-Ribose 5-phosphate <=> D-Ribulose 5-phosphate (R01056, EC 5.3.1.6). Catalysed by ribose 5-phosphate isomerase A: rpiA (E8L03_18160); ribose 5-phosphate isomerase B: rpiB (E8L03_04865).
Step 13: From the product of step 11: D-Xylulose 5-phosphate => D-Ribulose 5-phosphate. D-Ribulose 5-phosphate <=> D-Xylulose 5-phosphate (R01529, EC 5.1.3.1). Catalysed by ribulose-phosphate 3-epimerase: E8L03_13680.
Step 14: D-Ribulose 5-phosphate => D-Ribulose 1,5-bisphosphate. Reaction R01523. No gene is listed for this step.

Further reactions
* Oxaloacetate => Phosphoenolpyruvate. ATP + Oxaloacetate <=> ADP + Phosphoenolpyruvate + CO2 (R00341, EC 4.1.1.49). Catalysed by phosphoenolpyruvate carboxykinase (ATP): E8L03_05660.
* (S)-Malate <=> Pyruvate + CO2. (S)-Malate + NADP+ <=> Pyruvate + CO2 + NADPH + H+ (R00216, EC 1.1.1.40). Catalysed by malate dehydrogenase (oxaloacetate-decarboxylating)(NADP+): E8L03_11975, E8L03_13145, E8L03_13895.

This pathway is Carbon fixation in photosynthetic organisms - Oceanidesulfovibrio marinus.
KEGG pathway dms00710
Class: Metabolism > Energy metabolism
